Glyoxylate and dicarboxylate metabolism in Edwardsiella ictaluri 93-146
Subsystem of KBase model GCF_000022885.2, a genome-scale metabolic model of Edwardsiella ictaluri 93-146. It holds 10 reactions and 12 genes.
The model file names no subsystems; reactions are grouped by the subsystem or pathway that their identifiers have in BiGG, VMH, KEGG or MetaCyc, so a group may be only a fragment of its pathway.

1. isocitrate glyoxylate-lyase (succinate-forming), EC 4.1.3.1
   Isocitrate <-> Succinate + Glyoxalate  (cytosol)
   Genes: NT01EI_RS05005

2. Glycolate:NADP+ oxidoreductase, EC 1.1.1.26, 1.1.1.79
   NADP + Glycolate <-> NADPH + Glyoxalate + H+  (cytosol)
   Genes: NT01EI_RS06935

3. Glycolate:NAD+ oxidoreductase, EC 1.1.1.26, 1.1.1.29, 1.1.99.14
   NAD + Glycolate <-> NADH + Glyoxalate + H+  (cytosol)
   Genes: NT01EI_RS06935

4. aldehyde dehydrogenase (glyoxylate, NAD)
   H2O + NAD + Glyoxalate <-> NADH + 2 H+ + Oxalate  (cytosol)
   Genes: NT01EI_RS15210

5. 4-hydroxy-2-oxoglutarate glyoxylate-lyase (pyruvate-forming), EC 4.1.3.16, 4.1.3.42
   4-Hydroxy-2-oxoglutarate <-> Pyruvate + Glyoxalate  (cytosol)
   Genes: NT01EI_RS07105

6. hydrogen-peroxide:hydrogen-peroxide oxidoreductase, EC 1.11.1.21, 1.11.1.6
   2 H2O2 -> 2 H2O + O2  (cytosol)
   Genes: NT01EI_RS04345

7. 10-Formyltetrahydrofolate amidohydrolase, EC 3.5.1.10
   H2O + 10-Formyltetrahydrofolate -> Formate + H+ + Tetrahydrofolate  (cytosol)
   Genes: NT01EI_RS07330

8. Formate:NAD+ oxidoreductase, EC 1.17.1.9, 1.2.1.2
   NAD + Formate -> NADH + CO2  (cytosol)
   Genes: NT01EI_RS16325 or (NT01EI_RS16310 and NT01EI_RS16315) or NT01EI_RS16320 or NT01EI_RS16305

9. 2-Phosphoglycolate phosphohydrolase, EC 3.1.3.18
   H2O + 2-Phosphoglycolate -> Phosphate + Glycolate  (cytosol)
   Genes: NT01EI_RS15895

10. glycolaldehyde:NAD+ oxidoreductase, EC 1.2.1.21
   H2O + NAD + Glycolaldehyde -> NADH + 2 H+ + Glycolate  (cytosol)